L-valine biosynthesis in Nannochloropsis salina CCMP1776

Class: Amino-acid biosynthesis. Proteins placed by automatic annotation (unreviewed entries).

Sub-pathway: L-valine from pyruvate
Step 3 of 4: dihydroxy-acid dehydratase (EC 4.2.1.9). Genes: NSK_002896 (A0A4D9D3U8)
  (2R,3R)-2,3-dihydroxy-3-methylpentanoate = (S)-3-methyl-2-oxopentanoate + H2O [RHEA:27694]
  (2R)-2,3-dihydroxy-3-methylbutanoate = 3-methyl-2-oxobutanoate + H2O [RHEA:24809]

Not placed at a step:
Other members. Genes: NSK_008543 (A0A4D9CQT5)
